A KEGG organism pathway
Organism: Anopheles moucheti (Eukaryotes > Animals > Insects > Diptera)
Derived from the reference map by orthology, which does not show that the pathway is active here.
Only part of this genome's gene assignments is listed here.

Reactions:
* Nicotinate D-ribonucleotide <=> Deamino-NAD+. ATP + Nicotinate D-ribonucleotide <=> Diphosphate + Deamino-NAD+ (R03005, EC 2.7.7.1, 2.7.7.18). Catalysed by nicotinamide mononucleotide adenylyltransferase: Nmnat (128302590).
* Deamino-NAD+ => NAD+. ATP + Deamino-NAD+ + L-Glutamine + H2O <=> AMP + Diphosphate + NAD+ + L-Glutamate (R00257, EC 6.3.5.1). Catalysed by NAD+ synthase (glutamine-hydrolysing): Nadsyn (128307423).
* Nicotinate D-ribonucleotide <=> Nicotinate. Nicotinate D-ribonucleotide + Diphosphate + ADP + Orthophosphate <=> Nicotinate + 5-Phospho-alpha-D-ribose 1-diphosphate + ATP + H2O + H+ (R01724, EC 6.3.4.21). Catalysed by nicotinate phosphoribosyltransferase: Naprt (128301053).
* Nicotinate D-ribonucleotide => Nicotinate D-ribonucleoside. Nicotinate D-ribonucleotide + H2O <=> Nicotinate D-ribonucleoside + Orthophosphate (R03346, EC 3.1.3.5). Catalysed by 5'-nucleotidase: 128300416, Nt5b (128306630); 5'-nucleotidase: 128305990.
* Nicotinate D-ribonucleoside <=> Nicotinate. Nicotinate D-ribonucleoside + Orthophosphate <=> Nicotinate + alpha-D-Ribose 1-phosphate + H+ (R02295, EC 2.4.2.1). Catalysed by purine-nucleoside phosphorylase: 128301447, 128304914.
* NAD+ => Nicotinamide. NAD+ + H2O <=> Nicotinamide + ADP-ribose (R00102, EC 3.2.2.6). Catalysed by NAD(+) hydrolase SARM1: Sarm (128300594).
* Nicotinamide D-ribonucleotide <=> NAD+. ATP + Nicotinamide D-ribonucleotide <=> Diphosphate + NAD+ (R00137, EC 2.7.7.1, 2.7.7.18). Catalysed by nicotinamide mononucleotide adenylyltransferase: Nmnat.
* NAD+ => NADP+. ATP + NAD+ <=> ADP + NADP+ (R00104, EC 2.7.1.23). Catalysed by NAD+ kinase: Nadk2 (128301806), 128309755.
* NAD+ => Nicotinamide. NAD+ + Histone N6-acetyl-L-lysine + H2O <=> Nicotinamide + Histone-L-lysine + O-Acetyl-ADP-ribose + H+ (R10633, EC 2.3.1.286). Catalysed by NAD-dependent protein deacetylase sirtuin 2: 128310293; NAD-dependent protein deacetylase/lipoamidase sirtuin 4: Sirt4 (128299446); NAD-dependent protein deacetylase sirtuin 6: Sirt6 (128309315).
* NAD+ => Nicotinamide. NAD+ + Protein N6-acetyl-L-lysine + H2O <=> Nicotinamide + Protein lysine + O-Acetyl-ADP-ribose + H+ (R10634, EC 2.3.1.286). Catalysed by NAD-dependent protein deacetylase sirtuin 2: 128310293; NAD-dependent protein deacetylase/lipoamidase sirtuin 4: Sirt4; NAD-dependent protein deacetylase sirtuin 6: Sirt6.
* NAD+ <=> NADP+. NADPH + NAD+ + H+ <=> NADP+ + NADH + H+ (R13176, EC 7.1.1.1). Catalysed by proton-translocating NAD(P)+ transhydrogenase: 128298799.
* Nicotinamide D-ribonucleotide => Nicotinamide-beta-riboside. Nicotinamide D-ribonucleotide + H2O <=> Nicotinamide-beta-riboside + Orthophosphate (R02323, EC 3.1.3.5). Catalysed by 5'-nucleotidase: 128300416, Nt5b; 5'-nucleotidase: 128305990.
* Nicotinamide-beta-riboside <=> Nicotinamide. Nicotinamide-beta-riboside + Orthophosphate <=> Nicotinamide + alpha-D-Ribose 1-phosphate (R02294, EC 2.4.2.1). Catalysed by purine-nucleoside phosphorylase: 128301447, 128304914.

The pathway described above: Nicotinate and nicotinamide metabolism - Anopheles moucheti
KEGG pathway amou00760
Class: Metabolism > Metabolism of cofactors and vitamins
